A KEGG organism pathway
Organism: Huiozyma naganishii (Eukaryotes > Fungi > Ascomycetes > Saccharomycetes)
Projected from a reference pathway through KEGG orthologs, so not all of it need apply to this organism.

[Interactions and regulation (reference wiring, genes placed by orthology)]
KNAG0F00130 activates KNAG0L01600 group (KNAG0L01600, KNAG0H00260, KNAG0D04220, KNAG0F02350, KNAG0B00170, KNAG0K01130, KNAG0D00330).
KNAG0E01940 inhibits KNAG0H00990/KNAG0J02360 by phosphorylation.
KNAG0F00130 activates KNAG0L01600 group.

[Genes]
KNAG0D03980 (KNAG_0D03980): hypothetical protein [K04371; EC 2.7.11.24]
KNAG0G01430 (KNAG_0G01430): hypothetical protein [K04371; EC 2.7.11.24]
KNAG0A04510 (KNAG_0A04510): hypothetical protein [K04393]
KNAG0G02300 (KNAG_0G02300): hypothetical protein [K04441; EC 2.7.11.24]
KNAG0D05300 (KNAG_0D05300): hypothetical protein [K04513]
KNAG0F00130 (KNAG_0F00130): cytoplasmic FMR1 interacting protein [K05749]
KNAG0L01600 (KNAG_0L01600): hypothetical protein [K05754]
KNAG0H00260 (KNAG_0H00260): hypothetical protein [K05755]
KNAG0D04220 (KNAG_0D04220): hypothetical protein [K05756]
KNAG0F02350 (KNAG_0F02350): hypothetical protein [K05757]
KNAG0D00330 (KNAG_0D00330): hypothetical protein [K05758]
KNAG0B03580 (KNAG_0B03580): hypothetical protein [K06269; EC 3.1.3.16]
KNAG0C03110 (KNAG_0C03110): hypothetical protein [K06269; EC 3.1.3.16]
KNAG0D02080 (KNAG_0D02080): hypothetical protein [K06269; EC 3.1.3.16]
KNAG0M00490 (KNAG_0M00490): hypothetical protein [K06269; EC 3.1.3.16]
KNAG0G01940 (KNAG_0G01940): 14-3-3 protein epsilon [K06630]
KNAG0H03040 (KNAG_0H03040): 14-3-3 protein epsilon [K06630]
KNAG0E01940 (KNAG_0E01940): MOB kinase activator 1 [K06685]
KNAG0H03380 (KNAG_0H03380): hypothetical protein [K07827]
KNAG0I01930 (KNAG_0I01930): hypothetical protein [K07827]
KNAG0H00990 (KNAG_0H00990): transcriptional enhancer factor [K09448]
KNAG0J02360 (KNAG_0J02360): transcriptional enhancer factor [K09448]
KNAG0A06240 (KNAG_0A06240): hypothetical protein [K10356]
KNAG0K01130 (KNAG_0K01130): hypothetical protein [K17260]
KNAG0B00170 (KNAG_0B00170): hypothetical protein [K18584]

Name of this pathway: Cadherin signaling - Huiozyma naganishii
KEGG pathway kng04519
